Ubiquinone biosynthesis in Ostreococcus lucimarinus

Organism: Ostreococcus lucimarinus. PlantSEED functional roles with their genes and reactions; genes were assigned by protein similarity to curated Arabidopsis enzymes.

Solanesyl diphosphate synthase (EC 2.5.1.85)
  genes: 51700, 31245
  Isopentenyldiphosphate + pendp => PPi + all-trans-Hexaprenyl diphosphate
  Isopentenyldiphosphate + Geranylgeranyl diphosphate => PPi + pendp
  Isopentenyldiphosphate + Solanesyl diphosphate => PPi + all trans Decaprenyl diphosphate
  Isopentenyldiphosphate + Farnesylfarnesylgeraniol => PPi + Solanesyl diphosphate
  Isopentenyldiphosphate + Farnesyldiphosphate => PPi + Geranylgeranyl diphosphate
  Isopentenyldiphosphate + all-trans-Heptaprenyl diphosphate => PPi + Farnesylfarnesylgeraniol
  Isopentenyldiphosphate + all-trans-Hexaprenyl diphosphate => PPi + all-trans-Heptaprenyl diphosphate
4-hydroxybenzoate polyprenyltransferase (EC 2.5.1.39)
  genes: 43450
  4-Hydroxybenzoate + Solanesyl diphosphate => PPi + Nonaprenyl-4-hydroxybenzoate
Ubiquinone biosynthesis monooxygenase COQ6 (EC 1.14.13.-), required for C5-hydroxylation step
  genes: 88383
  NADPH + O2 + H+ + Nonaprenyl-4-hydroxybenzoate => H2O + NADP + 3,4-dihydroxy-5-all-trans-nonaprenylbenzoate
3,4-dihydroxy-5-polyprenylbenzoate methyltransferase (EC 2.1.1.114)
  genes: 16685
  S-Adenosyl-L-methionine + 3,4-dihydroxy-5-all-trans-nonaprenylbenzoate <=> S-Adenosyl-homocysteine + H+ + 3-(3,7,11,15,19,23-nonamethyltetracosa-2,6,10,14,18,22-hexaenyl) -4-hydroxy-5-methoxy-benzoic acid
Ubiquinone/menaquinone biosynthesis methyltransferase UbiE (EC 2.1.1.-)
  genes: 39585
  S-Adenosyl-L-methionine + 2-methoxy-6-all trans-nonaprenyl-2-methoxy-1,4-benzoquinol <=> S-Adenosyl-homocysteine + H+ + 2-nonaprenyl-3-methyl-6-methoxy-1,4-benzoquinol
3-demethylubiquinol 3-O-methyltransferase (EC 2.1.1.64)
  genes: 16685
  S-Adenosyl-L-methionine + 3-demethylubiquinol-9 <=> S-Adenosyl-homocysteine + H+ + ubiquinol(9)

Class: Cofactors

MetaCyc pathways covered: ubiquinol-9 biosynthesis (eukaryotic)